Organism: Brachypodium distachyon
Source: MapMan bin assignment (PLAZA 5.0)

Genes assigned to this bin (3):
- LOC100832217 (endoglucanase 11)
- LOC100832231 (endoglucanase 3)
- LOC100844035 (endoglucanase 17)

MapMan bin: Cell wall organisation > cellulose > cellulose modification > class-B endo-1,4-beta-glucanase
Identifier: 21.1.3.1
Parent bin: Cell wall organisation > cellulose > cellulose modification
